Organism: Cajanus Cajan
Source: PigeonpeaCyc enzyme list, placed on PMN pathways by enzyme name (computationally predicted pathway/genome database)

Reaction steps:
1. a CDP-diacylglycerol + L-serine => CMP + a phosphatidylserine + H+ (EC 2.7.8.8)
   enzyme: phosphatidylserine synthase, encoded by CAJAN_07596.1
2. a phosphatidylserine + H+ => a phosphatidylethanolamine + CO2 (EC 4.1.1.65)
   enzyme: phosphatidylserine decarboxylase, encoded by CAJAN_46600.1, CAJAN_13069.1, CAJAN_17160.1

Genes (4): CAJAN_07596.1, CAJAN_46600.1, CAJAN_13069.1, CAJAN_17160.1

The pathway described above is: phosphatidylserine and phosphatidylethanolamine biosynthesis I

Identifier: PWY-5669
Pathway class: Phosphatidylethanolamine Biosynthesis; Phosphatidylserine Biosynthesis
Linked pathways: glycerone phosphate -> glycolysis I (from glucose 6-phosphate); a CDP-diacylglycerol -> CDP-diacylglycerol biosynthesis I
Evidence in the reference record: experimental

Summary (from the reference record of this pathway):
Phospholipids are the major structural components of biological membranes in plants, animals, and yeasts. In plants, phospholipids predominate extra-chloroplast membranes including the plasma membrane, mitochondria membrane, endoplasmic reticulum, and microsomal membrane, with phosphatidylcholine and phosphatidylethanolamine being the major constituents. Phospholipids are mostly synthesized in the endoplasmic reticulum membrane. Once synthesized, they are transported to other phospholipid containing membranes. There are at least three different pathways contribute to phosphatidylethanolamine biosynthesis, the decarboxylation pathway (depicted here), the phosphoethanolamine transfer pathway (phosphatidylethanolamine biosynthesis II), and the base (head group) exchange reaction (an L-1-phosphatidylethanolamine + L-serine → a 3-O-sn-phosphatidyl-L-serine + ethanolamine). The phosphoethanolamine transfer pathway (phosphatidylethanolamine biosynthesis II) is believed to be the major pathway in phosphatidylserine biosynthesis.
